7-cyano-7-deazaguanine biosynthesis in Luteibacter yeojuensis

Class: Purine metabolism. Proteins placed by automatic annotation (unreviewed entries).

Member: 6-carboxytetrahydropterin synthase (EC 4.1.2.50). Genes: VI08_08380 (A0A0F3KVQ5), queD (HBF32_12600, A0A7X5QVW9)
  7,8-dihydroneopterin 3'-triphosphate + H2O = 6-carboxy-5,6,7,8-tetrahydropterin + triphosphate + acetaldehyde + 2 H(+) [RHEA:27966]
Member: 7-carboxy-7-deazaguanine synthase (EC 4.3.99.3). Genes: queE (VI08_14780, A0A0F3KHL4), queE (HBF32_16755, A0A7X5QXF1)
  6-carboxy-5,6,7,8-tetrahydropterin + H(+) = 7-carboxy-7-carbaguanine + NH4(+) [RHEA:27974]
Member: 7-cyano-7-deazaguanine synthase (EC 6.3.4.20). Genes: queC (VI08_14775, A0A0F3KKV3), queC (HBF32_16750, A0A7X5QX96)
  7-carboxy-7-carbaguanine + NH4(+) + 2 ATP = 7-cyano-7-carbaguanine + 2 AMP + 2 diphosphate + 2 H(+) [RHEA:27982]
